Pathway: Streptomycin biosynthesis - Halohasta litchfieldiae
KEGG pathway hae00521
Organism: Halohasta litchfieldiae (Prokaryotes > Archaea > Methanobacteriota > Halohasta)
The steps and any description are KEGG's general ones. This genome's genes are matched to them by orthology.
Class: Metabolism > Biosynthesis of other secondary metabolites

Streptomycin is an aminocyclitol-aminoglycoside antibiotic produced by Streptomyces griseus. Streptomycin consists of aminocyclitol (streptidine), 6-deoxyhexose (streptose), and N-methyl-L-glucosamine moieties, which are formed by independent biosynthetic pathways. All of the moieties are derived from D-glucose. The streptidine moiety is synthesized via myo-inositol, which is then oxidized at C-1 and transaminated to give scyllo-inosamine. After phosphorylation, the compound is transamidinated by arginine. The same procedure is repeated at the C-3 position. The streptose moiety is made from D-glucose via a dTDP-glucose pathway. The exact biosynthetic route for the N-methyl-L-glucosamine moiety is unknown, though the biosynthetic gene cluster have been proposed.

## Reactions
D-Glucose 1-phosphate => dTDP-glucose. dTTP + D-Glucose 1-phosphate <=> Diphosphate + dTDP-glucose (R02328, EC 2.7.7.24). Catalysed by glucose-1-phosphate thymidylyltransferase: halTADL_3353, halTADL_2396, halTADL_2371, halTADL_0034; UDP-N-acetylglucosamine diphosphorylase / glucose-1-phosphate thymidylyltransferase / UDP-N-acetylgalactosamine diphosphorylase / glucosamine-1-phosphate N-acetyltransferase / galactosamine-1-phosphate N-acetyltransferase: halTADL_3349.
D-Glucose 1-phosphate <=> D-Glucose 6-phosphate (R08639, EC 5.4.2.2). Catalysed by phosphomannomutase / phosphoglucomutase: halTADL_2142.
1D-myo-Inositol 3-phosphate => myo-Inositol. 1D-myo-Inositol 3-phosphate + H2O <=> myo-Inositol + Orthophosphate (R01187, EC 3.1.3.25). Catalysed by myo-inositol-1(or 4)-monophosphatase: halTADL_0879, halTADL_3201.
D-Glucose => D-Glucose 6-phosphate. ATP + D-Glucose <=> ADP + D-Glucose 6-phosphate (R00299, EC 2.7.1.2). Catalysed by glucokinase: halTADL_2315.

## Compounds on the reference map, across all species
D-Glucose; D-Glucose 6-phosphate; D-Glucose 1-phosphate; myo-Inositol; Streptomycin; dTDP-4-dehydro-beta-L-rhamnose; 2,4,6/3,5-Pentahydroxycyclohexanone; dTDP-glucose; Streptidine 6-phosphate; Streptomycin 6-phosphate; 1-Amino-1-deoxy-scyllo-inositol; Dihydrostreptomycin 6-phosphate; 1-Amino-1-deoxy-scyllo-inositol 4-phosphate; 1-Guanidino-1-deoxy-scyllo-inositol 4-phosphate; 1D-1-Guanidino-3-amino-1,3-dideoxy-scyllo-inositol; dTDP-L-rhamnose; dTDP-L-dihydrostreptose; 1D-myo-Inositol 3-phosphate; 1-Guanidino-1-deoxy-scyllo-inositol; 1D-1-Guanidino-1-deoxy-3-dehydro-scyllo-inositol; O-(1->4)-alpha-L-Dihydrostreptosyl-streptidine 6-phosphate; NDP-N-methyl-L-glucosamine; N1-Amidinostreptamine 6-phosphate; dTDP-4-oxo-6-deoxy-D-glucose
